Pathway: Arginine biosynthesis - Brachybacterium halotolerans subsp. kimchii
KEGG pathway bhh00220
Organism: Brachybacterium halotolerans subsp. kimchii (Prokaryotes > Bacteria > Actinomycetota > Brachybacterium)
Genes are placed on KEGG's reference pathway by orthology. The organism may not use every step.
Class: Metabolism > Amino acid metabolism

[Ornithine biosynthesis, glutamate => ornithine (module M00028, complete in this genome)]
1. L-Glutamate => N-Acetyl-L-glutamate. Acetyl-CoA + L-Glutamate <=> CoA + N-Acetyl-L-glutamate (R00259, EC 2.3.1.1). Catalysed by amino-acid N-acetyltransferase: Bra3105_03925; glutamate N-acetyltransferase / amino-acid N-acetyltransferase: argJ (Bra3105_16905).
2. N-Acetyl-L-glutamate => N-Acetyl-L-glutamate 5-phosphate. ATP + N-Acetyl-L-glutamate <=> ADP + N-Acetyl-L-glutamate 5-phosphate (R02649, EC 2.7.2.8). Catalysed by acetylglutamate kinase: argB (Bra3105_16910).
3. N-Acetyl-L-glutamate 5-phosphate => N-Acetyl-L-glutamate 5-semialdehyde. N-Acetyl-L-glutamate 5-semialdehyde + Orthophosphate + NADP+ <=> N-Acetyl-L-glutamate 5-phosphate + NADPH + H+ (R03443, EC 1.2.1.38). Catalysed by N-acetyl-gamma-glutamyl-phosphate reductase: argC (Bra3105_16900).
4. N-Acetyl-L-glutamate 5-semialdehyde => N-Acetylornithine. N-Acetylornithine + 2-Oxoglutarate <=> N-Acetyl-L-glutamate 5-semialdehyde + L-Glutamate (R02283, EC 2.6.1.11). Catalysed by acetylornithine/N-succinyldiaminopimelate aminotransferase: Bra3105_16915.
5. N-Acetylornithine => L-Ornithine. N-Acetylornithine + H2O <=> Acetate + L-Ornithine (R00669, EC 3.5.1.16). Catalysed by acetylornithine deacetylase: Bra3105_10065. Alternatively: N-Acetylornithine + L-Glutamate <=> L-Ornithine + N-Acetyl-L-glutamate (R02282, EC 2.3.1.35). Catalysed by glutamate N-acetyltransferase / amino-acid N-acetyltransferase: argJ.

[Arginine biosynthesis, ornithine => arginine (module M00844, complete in this genome)]
1. Carbamoyl phosphate + L-Ornithine => L-Citrulline. Carbamoyl phosphate + L-Ornithine <=> Orthophosphate + L-Citrulline (R01398, EC 2.1.3.3). Catalysed by ornithine carbamoyltransferase: argF (Bra3105_16920).
2. L-Citrulline + L-Aspartate => N-(L-Arginino)succinate. ATP + L-Citrulline + L-Aspartate <=> AMP + Diphosphate + N-(L-Arginino)succinate (R01954, EC 6.3.4.5). Catalysed by argininosuccinate synthase: Bra3105_16930.
3. N-(L-Arginino)succinate => L-Arginine + Fumarate. N-(L-Arginino)succinate <=> Fumarate + L-Arginine (R01086, EC 4.3.2.1). Catalysed by argininosuccinate lyase: argH (Bra3105_16935).

[Ornithine-ammonia cycle (module M00978, partly present)]
1. Ammonia => L-Glutamine. ATP + L-Glutamate + Ammonia <=> ADP + Orthophosphate + L-Glutamine (R00253, EC 6.3.1.2). Catalysed by glutamine synthetase: Bra3105_02015, glnA (Bra3105_02065).
2. L-Glutamine => Carbamoyl phosphate. 2 ATP + L-Glutamine + HCO3- + H2O <=> 2 ADP + Orthophosphate + L-Glutamate + Carbamoyl phosphate (R00575, EC 6.3.5.5). Catalysed by carbamoyl-phosphate synthase large subunit: carB (Bra3105_02955); carbamoyl-phosphate synthase small subunit: carA (Bra3105_02960).
3. Carbamoyl phosphate => L-Citrulline. Reaction R01398 (argF), as in step 1 of module M00844.
4. L-Citrulline => N-(L-Arginino)succinate. Reaction R01954 (Bra3105_16930), as in step 2 of module M00844.
5. N-(L-Arginino)succinate => L-Arginine. Reaction R01086 (argH), as in step 3 of module M00844.
6. L-Arginine => CO2 + Ammonia. Reaction R13308. No gene is listed for this step.

[Further reactions]
* N-Acetyl-L-citrulline => L-Citrulline. N-Acetyl-L-citrulline + H2O <=> Acetate + L-Citrulline (R09107, EC 3.5.1.16). Catalysed by acetylornithine deacetylase: Bra3105_10065.
* L-Glutamate <=> Ammonia. L-Glutamate + NADP+ + H2O <=> 2-Oxoglutarate + Ammonia + NADPH + H+ (R00248, EC 1.4.1.4). Catalysed by glutamate dehydrogenase (NADP+): gdhA (Bra3105_10565).
* L-Arginine <=> L-Citrulline. L-Arginine + H2O <=> L-Citrulline + Ammonia (R00552, EC 3.5.3.6). Catalysed by arginine deiminase: Bra3105_08470.
* L-Glutamine => Ammonia. L-Glutamine + H2O <=> L-Glutamate + Ammonia (R00256, EC 3.5.1.2, 6.3.5.5). Catalysed by glutaminase: glsA (Bra3105_11875), Bra3105_12925, glsA (Bra3105_14275); carbamoyl-phosphate synthase large subunit: carB; carbamoyl-phosphate synthase small subunit: carA; phosphoribosylformylglycinamidine synthase subunit PurQ / glutaminase: purQ (Bra3105_16130).
* 2-Oxoglutarate => L-Glutamate. L-Alanine + 2-Oxoglutarate <=> Pyruvate + L-Glutamate (R00258, EC 2.6.1.2). Catalysed by alanine-synthesizing transaminase: Bra3105_07880.
* 2-Oxoglutarate => L-Glutamate. L-Aspartate + 2-Oxoglutarate <=> Oxaloacetate + L-Glutamate (R00355, EC 2.6.1.1). Catalysed by aspartate aminotransferase: Bra3105_15800.

[Modules complete in this genome]
* Ornithine biosynthesis, glutamate => ornithine (M00028)
* Arginine biosynthesis, ornithine => arginine (M00844)
